Ligand: NTS
Organism: Macaca mulatta

Receptors in cell-cell communication lists:
NTSR1: listed by ConnectomeDB2025; inferred from the human pair; PMID 10930533, 11559354, 11801734, 11811984, 1331689, 16087676, 1694443
NTSR2: listed by ConnectomeDB2025; inferred from the human pair; PMID 11801734, 9851594